Glycosylphosphatidylinositol-anchor biosynthesis in Lachancea dasiensis

Class: Glycolipid biosynthesis. Proteins placed by automatic annotation (unreviewed entries).

Member: phosphatidylinositol N-acetylglucosaminyltransferase (EC 2.4.1.198). Genes: LADA_0G08658G (A0A1G4JU54)
  a 1,2-diacyl-sn-glycero-3-phospho-(1D-myo-inositol) + UDP-N-acetyl-alpha-D-glucosamine = a 6-(N-acetyl-alpha-D-glucosaminyl)-1-(1,2-diacyl-sn-glycero-3-phospho)-1D-myo-inositol + UDP + H(+) [RHEA:14789]
Other members. Genes: LADA_0C01970G (A0A1G4IXR9), LADA_0C09736G (A0A1G4J0Y6), LADA_0C12640G (A0A1G4J296), LADA_0D04566G (A0A1G4J563), LADA_0E01442G (A0A1G4JAB4), LADA_0E04544G (A0A1G4JBS2), LADA_0E06700G (A0A1G4JCT3), LADA_0E10880G (A0A1G4JF07), LADA_0F06018G (A0A1G4JJM8), LADA_0F09956G (A0A1G4JLN7), LADA_0F11606G (A0A1G4JMI9), LADA_0G03224G (A0A1G4JRN6), LADA_0G13036G (A0A1G4JVK0), LADA_0H00540G (A0A1G4JYT6), LADA_0H05138G (A0A1G4K127)
